Pathway: Pyrimidine metabolism - Tigriopus californicus (tidepool copepod)
KEGG pathway tcf00240
Organism: Tigriopus californicus (tidepool copepod) (Eukaryotes > Animals > other Arthropods > Crustaceans)
Genes are placed on KEGG's reference pathway by orthology. The organism may not use every step.
Class: Metabolism > Nucleotide metabolism

Pyrimidine degradation, uracil => beta-alanine, thymine => 3-aminoisobutanoate (module M00046, complete in this genome):
Step 1: Uracil <=> 5,6-Dihydrouracil. 5,6-Dihydrouracil + NADP+ <=> Uracil + NADPH + H+ (R00978, EC 1.3.1.2). Catalysed by dihydropyrimidine dehydrogenase (NADP+): su(r) (131890072).
Step 2: 5,6-Dihydrouracil <=> 3-Ureidopropionate. 5,6-Dihydrouracil + H2O <=> 3-Ureidopropionate (R02269, EC 3.5.2.2). Catalysed by dihydropyrimidinase: 131881359, 131881360.
Step 3: 3-Ureidopropionate => beta-Alanine. 3-Ureidopropionate + H2O <=> beta-Alanine + CO2 + Ammonia (R00905, EC 3.5.1.6). Catalysed by beta-ureidopropionase: 131876807.
Step 4: New starting compound: Thymine <=> (R)-5,6-Dihydrothymine. (R)-5,6-Dihydrothymine + NADP+ <=> Thymine + NADPH + H+ (R01415, EC 1.3.1.2). Catalysed by dihydropyrimidine dehydrogenase (NADP+): su(r).
Step 5: (R)-5,6-Dihydrothymine <=> (R)-3-Ureidoisobutyrate. (R)-5,6-Dihydrothymine + H2O <=> (R)-3-Ureidoisobutyrate (R03055, EC 3.5.2.2). Catalysed by dihydropyrimidinase: 131881359, 131881360.
Step 6: (R)-3-Ureidoisobutyrate => (R)-3-Amino-2-methylpropanoate. (R)-3-Ureidoisobutyrate + H2O <=> (R)-3-Amino-2-methylpropanoate + CO2 + Ammonia (R04666, EC 3.5.1.6). Catalysed by beta-ureidopropionase: 131876807.

Pyrimidine deoxyribonucleotide biosynthesis, UDP => dTTP (module M00938, complete in this genome):
Step 1: UDP => dUDP. dUDP + Thioredoxin disulfide + H2O <=> Thioredoxin + UDP (R02018, EC 1.17.4.1). Catalysed by ribonucleoside-diphosphate reductase subunit M1: RnrL (131893135); ribonucleoside-diphosphate reductase subunit M2: RnrS (131880718).
Step 2: dUDP <=> dUTP. ATP + dUDP <=> ADP + dUTP (R02331, EC 2.7.4.6). Catalysed by nucleoside-diphosphate kinase: 131890644, awd (131878550), 131878956.
Step 3: dUTP => dUMP. dUTP + H2O <=> dUMP + Diphosphate (R02100, EC 3.6.1.23). Catalysed by dUTP diphosphatase: 131892582, 131883354, 131889514.
Step 4: dUMP => dTMP. dUMP + 5,10-Methylenetetrahydrofolate <=> Dihydrofolate + dTMP (R02101, EC 2.1.1.45). Catalysed by thymidylate synthase: 131877720.
Step 5: dTMP => dTDP. ATP + dTMP <=> ADP + dTDP (R02094, EC 2.7.4.9). Catalysed by dTMP kinase: 131888637.
Step 6: dTDP <=> dTTP. ATP + dTDP <=> ADP + dTTP (R02093, EC 2.7.4.6). Catalysed by nucleoside-diphosphate kinase: 131890644, awd, 131878956.

Pyrimidine ribonucleotide biosynthesis, UMP => UDP/UTP,CDP/CTP (module M00052, complete in this genome):
Step 1: UMP <=> UDP. ATP + UMP <=> ADP + UDP (R00158, EC 2.7.4.14). Catalysed by UMP-CMP kinase: Dak1 (131878972).
Step 2: UDP <=> UTP. ATP + UDP <=> ADP + UTP (R00156, EC 2.7.4.6). Catalysed by nucleoside-diphosphate kinase: 131890644, awd, 131878956.
Step 3: UTP => CTP. ATP + UTP + Ammonia <=> ADP + Orthophosphate + CTP (R00571, EC 6.3.4.2). Catalysed by CTP synthase: Ctps (131890883). Alternatively: ATP + UTP + L-Glutamine + H2O <=> ADP + Orthophosphate + CTP + L-Glutamate (R00573, EC 6.3.4.2). Catalysed by CTP synthase: Ctps.
Step 4: CTP <=> CDP. ATP + CDP <=> ADP + CTP (R00570, EC 2.7.4.6). Catalysed by nucleoside-diphosphate kinase: 131890644, awd, 131878956.

Deoxyribonucleotide biosynthesis, ADP/GDP/CDP/UDP => dATP/dGTP/dCTP/dUTP (module M00053, complete in this genome):
Step 1: ADP => dADP. dADP + Thioredoxin disulfide + H2O <=> Thioredoxin + ADP (R02017, EC 1.17.4.1). Catalysed by ribonucleoside-diphosphate reductase subunit M1: RnrL; ribonucleoside-diphosphate reductase subunit M2: RnrS.
Step 2: dADP => dATP. ATP + dADP <=> ADP + dATP (R01137, EC 2.7.4.6). Catalysed by nucleoside-diphosphate kinase: 131890644, awd, 131878956.
Step 3: New starting compound: GDP => dGDP. dGDP + Thioredoxin disulfide + H2O <=> GDP + Thioredoxin (R02019, EC 1.17.4.1). Catalysed by ribonucleoside-diphosphate reductase subunit M1: RnrL; ribonucleoside-diphosphate reductase subunit M2: RnrS.
Step 4: dGDP => dGTP. ATP + dGDP <=> ADP + dGTP (R01857, EC 2.7.4.6). Catalysed by nucleoside-diphosphate kinase: 131890644, awd, 131878956.
Step 5: New starting compound: CDP => dCDP. dCDP + Thioredoxin disulfide + H2O <=> Thioredoxin + CDP (R02024, EC 1.17.4.1). Catalysed by ribonucleoside-diphosphate reductase subunit M1: RnrL; ribonucleoside-diphosphate reductase subunit M2: RnrS.
Step 6: dCDP <=> dCTP. ATP + dCDP <=> ADP + dCTP (R02326, EC 2.7.4.6). Catalysed by nucleoside-diphosphate kinase: 131890644, awd, 131878956.
Step 7: New starting compound: UDP => dUDP. Reaction R02018 (RnrL, RnrS), as in step 1 of module M00938.
Step 8: dUDP <=> dUTP. Reaction R02331 (131890644, awd, 131878956), as in step 2 of module M00938.

De novo pyrimidine biosynthesis, glutamine (+ PRPP) => UMP (module M00051, partly present):
Step 1: L-Glutamine => Carbamoyl phosphate. 2 ATP + L-Glutamine + HCO3- + H2O <=> 2 ADP + Orthophosphate + L-Glutamate + Carbamoyl phosphate (R00575, EC 6.3.5.5). Catalysed by carbamoyl-phosphate synthase / aspartate carbamoyltransferase / dihydroorotase: rudimentary (131884663).
Step 2: Carbamoyl phosphate => N-Carbamoyl-L-aspartate. Carbamoyl phosphate + L-Aspartate <=> Orthophosphate + N-Carbamoyl-L-aspartate (R01397, EC 2.1.3.2). Catalysed by carbamoyl-phosphate synthase / aspartate carbamoyltransferase / dihydroorotase: rudimentary.
Step 3: N-Carbamoyl-L-aspartate <=> (S)-Dihydroorotate. (S)-Dihydroorotate + H2O <=> N-Carbamoyl-L-aspartate (R01993, EC 3.5.2.3). Catalysed by carbamoyl-phosphate synthase / aspartate carbamoyltransferase / dihydroorotase: rudimentary.
Step 4: (S)-Dihydroorotate <=> Orotate. (S)-Dihydroorotate + Quinone <=> Orotate + Hydroquinone (R01868, EC 1.3.5.2). Catalysed by dihydroorotate dehydrogenase: Dhod (131878241).
Step 5: Orotate + 5-Phospho-alpha-D-ribose 1-diphosphate <=> Orotidine 5'-phosphate. Orotidine 5'-phosphate + Diphosphate <=> Orotate + 5-Phospho-alpha-D-ribose 1-diphosphate (R01870, EC 2.4.2.10). Catalysed by uridine monophosphate synthetase: r-l (131884669).
Step 6: Orotidine 5'-phosphate => UMP. Orotidine 5'-phosphate <=> UMP + CO2 (R00965, EC 4.1.1.23). Catalysed by uridine monophosphate synthetase: r-l.

Further reactions:
Uracil => UMP. UMP + Diphosphate <=> Uracil + 5-Phospho-alpha-D-ribose 1-diphosphate (R00966, EC 2.4.2.9). Catalysed by uracil phosphoribosyltransferase: 131879842.
UMP => Uridine. UMP + H2O <=> Uridine + Orthophosphate (R00963, EC 3.1.3.5). Catalysed by 5'-nucleotidase: Nt5b (131893493), 131885206; 5'-nucleotidase: 131892816, 131893365, 131888312.
Uridine => UMP. ATP + Uridine <=> ADP + UMP (R00964, EC 2.7.1.48). Catalysed by uridine kinase: 131886300, Uck (131888727).
Uracil <=> Pseudouridine 5'-phosphate. Uracil + D-Ribose 5-phosphate <=> Pseudouridine 5'-phosphate + H2O (R01055, EC 4.2.1.70). Catalysed by pseudouridylate synthase / pseudouridine kinase: 131883357.
Uridine => UMP. UTP + Uridine <=> UDP + UMP (R00967). Catalysed by uridine kinase: 131886300, Uck.
Uridine => UMP. GTP + Uridine <=> GDP + UMP (R00968, EC 2.7.1.48). Catalysed by uridine kinase: 131886300, Uck.
Uridine => UMP. ITP + Uridine <=> IDP + UMP (R00970). Catalysed by uridine kinase: 131886300, Uck.
Uridine <=> Uracil. Uridine + Orthophosphate <=> Uracil + alpha-D-Ribose 1-phosphate (R01876, EC 2.4.2.3). Catalysed by uridine phosphorylase: 131881909.
Uridine => UMP. dGTP + Uridine <=> dGDP + UMP (R01880). Catalysed by uridine kinase: 131886300, Uck.
Uridine => UMP. dTTP + Uridine <=> dTDP + UMP (R02097). Catalysed by uridine kinase: 131886300, Uck.
Uridine => UMP. dCTP + Uridine <=> dCDP + UMP (R02327). Catalysed by uridine kinase: 131886300, Uck.
Uridine => UMP. dUTP + Uridine <=> dUDP + UMP (R02332). Catalysed by uridine kinase: 131886300, Uck.
UDP => UMP. UDP + H2O <=> UMP + Orthophosphate (R00155, EC 3.6.1.5, 3.6.1.6). Catalysed by apyrase: 131893176, 131879425, 131879484, 131879634; ectonucleoside triphosphate diphosphohydrolase 5/6: NTPase (131885393), 131888956; soluble calcium-activated nucleotidase 1: 131877346; ectonucleoside triphosphate diphosphohydrolase 4: 131881088.
dUMP => dUDP. ATP + dUMP <=> ADP + dUDP (R02098, EC 2.7.4.9). Catalysed by dTMP kinase: 131888637.
dUMP => Deoxyuridine. dUMP + H2O <=> Deoxyuridine + Orthophosphate (R02102, EC 3.1.3.5). Catalysed by 5'-nucleotidase: Nt5b, 131885206; 5'-nucleotidase: 131892816, 131893365, 131888312.
Deoxyuridine => dUMP. ATP + Deoxyuridine <=> ADP + dUMP (R02099, EC 2.7.1.145, 2.7.1.21). Catalysed by thymidine kinase: 131885018; deoxynucleoside kinase: 131889936, 131882528, 131885170, 131878958, 131879683.
Deoxyuridine <=> Uracil. Deoxyuridine + Orthophosphate <=> Uracil + 2-Deoxy-D-ribose 1-phosphate (R02484, EC 2.4.2.3, 2.4.2.4). Catalysed by uridine phosphorylase: 131881909; thymidine phosphorylase: 131887041.
dTMP => Thymidine. dTMP + H2O <=> Thymidine + Orthophosphate (R01569, EC 3.1.3.5). Catalysed by 5'-nucleotidase: Nt5b, 131885206; 5'-nucleotidase: 131892816, 131893365, 131888312.
Thymidine => dTMP. ATP + Thymidine <=> ADP + dTMP (R01567, EC 2.7.1.145, 2.7.1.21). Catalysed by thymidine kinase: 131885018; deoxynucleoside kinase: 131889936, 131882528, 131885170, 131878958, 131879683.
Thymidine <=> Thymine + 2-Deoxy-D-ribose 1-phosphate. Thymidine + Orthophosphate <=> Thymine + 2-Deoxy-D-ribose 1-phosphate (R01570, EC 2.4.2.4). Catalysed by thymidine phosphorylase: 131887041.
dTDP => dTMP. dTDP + H2O <=> dTMP + Orthophosphate (R02092, EC 3.6.1.5). Catalysed by apyrase: 131893176, 131879425, 131879484, 131879634.
dTTP => dTDP. dTTP + H2O <=> dTDP + Orthophosphate (R02095, EC 3.6.1.5). Catalysed by apyrase: 131893176, 131879425, 131879484, 131879634.
UTP => UDP. UTP + H2O <=> UDP + Orthophosphate (R00159, EC 3.6.1.5). Catalysed by apyrase: 131893176, 131879425, 131879484, 131879634.
Cytidine => CMP. ATP + Cytidine <=> ADP + CMP (R00513, EC 2.7.1.48). Catalysed by uridine kinase: 131886300, Uck.
CMP => Cytidine. CMP + H2O <=> Cytidine + Orthophosphate (R00511, EC 3.1.3.5, 3.1.3.91). Catalysed by 5'-nucleotidase: Nt5b, 131885206; 5'-nucleotidase: 131892816, 131893365, 131888312; 7-methylguanosine nucleotidase: cN-IIIB (131888826).
Cytidine => CMP. UTP + Cytidine <=> UDP + CMP (R00516). Catalysed by uridine kinase: 131886300, Uck.
CMP <=> CDP. ATP + CMP <=> ADP + CDP (R00512, EC 2.7.4.14). Catalysed by UMP-CMP kinase: Dak1.
CDP => CMP. CDP + H2O <=> CMP + Orthophosphate (R00514, EC 3.6.1.5). Catalysed by apyrase: 131893176, 131879425, 131879484, 131879634.
dCMP => dUMP. dCMP + H2O <=> dUMP + Ammonia (R01663, EC 3.5.4.12). Catalysed by dCMP deaminase: 131883090.
dCMP => Deoxycytidine. dCMP + H2O <=> Deoxycytidine + Orthophosphate (R01664, EC 3.1.3.5). Catalysed by 5'-nucleotidase: Nt5b, 131885206; 5'-nucleotidase: 131892816, 131893365, 131888312.
Deoxycytidine => dCMP. ATP + Deoxycytidine <=> ADP + dCMP (R01666, EC 2.7.1.145). Catalysed by deoxynucleoside kinase: 131889936, 131882528, 131885170, 131878958, 131879683.
dCMP <=> dCDP. ATP + dCMP <=> ADP + dCDP (R01665, EC 2.7.4.14). Catalysed by UMP-CMP kinase: Dak1.
2'-Deoxy-5-hydroxymethylcytidine-5'-diphosphate => 2'-Deoxy-5-hydroxymethylcytidine-5'-triphosphate. 2'-Deoxy-5-hydroxymethylcytidine-5'-diphosphate + ATP <=> 2'-Deoxy-5-hydroxymethylcytidine-5'-triphosphate + ADP (R00139, EC 2.7.4.6). Catalysed by nucleoside-diphosphate kinase: 131890644, awd, 131878956.
Deoxycytidine => Deoxyuridine. Deoxycytidine + H2O <=> Deoxyuridine + Ammonia (R02485, EC 3.5.4.5). Catalysed by cytidine deaminase: 131877655.
Cytidine => CMP. GTP + Cytidine <=> GDP + CMP (R00517, EC 2.7.1.48). Catalysed by uridine kinase: 131886300, Uck.
Cytidine => CMP. dATP + Cytidine <=> dADP + CMP (R01548). Catalysed by uridine kinase: 131886300, Uck.
Cytidine => Uridine. Cytidine + H2O <=> Uridine + Ammonia (R01878, EC 3.5.4.5). Catalysed by cytidine deaminase: 131877655.
Cytidine => CMP. dGTP + Cytidine <=> dGDP + CMP (R02091). Catalysed by uridine kinase: 131886300, Uck.
Cytidine => CMP. dCTP + Cytidine <=> dCDP + CMP (R02371). Catalysed by uridine kinase: 131886300, Uck.
Cytidine => CMP. dUTP + Cytidine <=> dUDP + CMP (R02372). Catalysed by uridine kinase: 131886300, Uck.
CTP => CDP. CTP + H2O <=> CDP + Orthophosphate (R00569, EC 3.6.1.5). Catalysed by apyrase: 131893176, 131879425, 131879484, 131879634.
Pseudouridine => Pseudouridine 5'-phosphate. ATP + Pseudouridine <=> ADP + Pseudouridine 5'-phosphate (R03315, EC 2.7.1.83). Catalysed by pseudouridylate synthase / pseudouridine kinase: 131883357.

Compounds on the reference map, across all species:
UDP; DNA; RNA; CMP; CTP; L-Glutamine; UTP; Urea; beta-Alanine; UMP; Uracil; CDP; 5-Phospho-alpha-D-ribose 1-diphosphate; Carbamoyl phosphate; Thymine; Thymidine; 3-Oxopropanoate; dCMP; Orotate; Uridine; (S)-Dihydroorotate; dTDP; dTMP; dUMP; Cytosine; Malonate; 5,6-Dihydrouracil; N-Carbamoyl-L-aspartate; dCTP; dTTP; dUTP; Cytidine; Deoxyuridine; 2-Deoxy-D-ribose 1-phosphate; dCDP; Barbiturate; Deoxycytidine; 3',5'-Cyclic CMP; 3-Hydroxypropanoate; Orotidine 5'-phosphate; Pseudouridine 5'-phosphate; (R)-3-Amino-2-methylpropanoate; dUDP; 3'-UMP; Carbamate; Pseudouridine; Methylmalonate; 2',3'-Cyclic CMP; 2',3'-Cyclic UMP; 5-Methylcytosine; 3-Ureidopropionate; 5-Hydroxymethyldeoxycytidylate; 5-Methylbarbiturate; 3'-CMP; P1,P4-Bis(5'-uridyl) tetraphosphate; 2'-Deoxy-5-hydroxymethylcytidine-5'-diphosphate; 2'-Deoxy-5-hydroxymethylcytidine-5'-triphosphate; 3-Oxo-3-ureidopropanoate; (Z)-3-Ureidoacrylate peracid; (Z)-3-Peroxyaminoacrylate; Aminoacrylate; Ureidoacrylate; 3-Oxo-3-ureidoisobutyrate; (R)-5,6-Dihydrothymine; (R)-3-Ureidoisobutyrate; 3',5'-Cyclic UMP

Modules complete in this genome:
Pyrimidine degradation, uracil => beta-alanine, thymine => 3-aminoisobutanoate (M00046)
Pyrimidine ribonucleotide biosynthesis, UMP => UDP/UTP,CDP/CTP (M00052)
Deoxyribonucleotide biosynthesis, ADP/GDP/CDP/UDP => dATP/dGTP/dCTP/dUTP (M00053)
Pyrimidine deoxyribonucleotide biosynthesis, UDP => dTTP (M00938)

Related pathways:
Pentose phosphate pathway; Arginine biosynthesis; Alanine, aspartate and glutamate metabolism; Valine, leucine and isoleucine degradation; beta-Alanine metabolism
